A KEGG organism pathway
Organism: Moellerella wisconsensis (Prokaryotes > Bacteria > Enterobacteria > Moellerella)
Derived from the reference map by orthology, which does not show that the pathway is active here.

## Reaction sequence 1
(1) GTP => 2,5-Diamino-6-(5-phospho-D-ribosylamino)pyrimidin-4(3H)-one. GTP + 4 H2O <=> Formate + 2,5-Diamino-6-(5-phospho-D-ribosylamino)pyrimidin-4(3H)-one + 2 Orthophosphate (R00425, EC 3.5.4.25). Catalysed by GTP cyclohydrolase II: ribA (MNY66_08335).
(2) 2,5-Diamino-6-(5-phospho-D-ribosylamino)pyrimidin-4(3H)-one => 5-Amino-6-(5'-phosphoribosylamino)uracil. 2,5-Diamino-6-(5-phospho-D-ribosylamino)pyrimidin-4(3H)-one + H2O <=> 5-Amino-6-(5'-phosphoribosylamino)uracil + Ammonia (R03459, EC 3.5.4.26). Catalysed by diaminohydroxyphosphoribosylaminopyrimidine deaminase / 5-amino-6-(5-phosphoribosylamino)uracil reductase: ribD (MNY66_13035).
(3) 5-Amino-6-(5'-phosphoribosylamino)uracil => 5-Amino-6-(5'-phospho-D-ribitylamino)uracil. 5-Amino-6-(5'-phospho-D-ribitylamino)uracil + NADP+ <=> 5-Amino-6-(5'-phosphoribosylamino)uracil + NADPH + H+ (R03458, EC 1.1.1.193). Catalysed by diaminohydroxyphosphoribosylaminopyrimidine deaminase / 5-amino-6-(5-phosphoribosylamino)uracil reductase: ribD.
(4) 5-Amino-6-(5'-phospho-D-ribitylamino)uracil => 5-Amino-6-(1-D-ribitylamino)uracil. 5-Amino-6-(5'-phospho-D-ribitylamino)uracil + H2O <=> 5-Amino-6-(1-D-ribitylamino)uracil + Orthophosphate (R07280, EC 3.1.3.104). Catalysed by FMN hydrolase / 5-amino-6-(5-phospho-D-ribitylamino)uracil phosphatase: yigB (MNY66_14695).
(5) New starting compound: D-Ribulose 5-phosphate => L-3,4-Dihydroxybutan-2-one 4-phosphate. D-Ribulose 5-phosphate <=> L-3,4-Dihydroxybutan-2-one 4-phosphate + Formate (R07281, EC 4.1.99.12). Catalysed by 3,4-dihydroxy 2-butanone 4-phosphate synthase: ribB (MNY66_02420).
(6) 5-Amino-6-(1-D-ribitylamino)uracil + L-3,4-Dihydroxybutan-2-one 4-phosphate => 6,7-Dimethyl-8-(D-ribityl)lumazine. 5-Amino-6-(1-D-ribitylamino)uracil + L-3,4-Dihydroxybutan-2-one 4-phosphate <=> 6,7-Dimethyl-8-(D-ribityl)lumazine + 2 H2O + Orthophosphate (R04457, EC 2.5.1.78). Catalysed by 6,7-dimethyl-8-ribityllumazine synthase: ribE (MNY66_13030).
(7) 6,7-Dimethyl-8-(D-ribityl)lumazine => Riboflavin. 2 6,7-Dimethyl-8-(D-ribityl)lumazine <=> Riboflavin + 5-Amino-6-(1-D-ribitylamino)uracil (R00066, EC 2.5.1.9). Catalysed by riboflavin synthase: MNY66_07060.
(8) Riboflavin => FMN. ATP + Riboflavin <=> ADP + FMN (R00549, EC 2.7.1.26). Catalysed by riboflavin kinase / FMN adenylyltransferase: ribF (MNY66_13205).
(9) FMN => FAD. ATP + FMN <=> Diphosphate + FAD (R00161, EC 2.7.7.2). Catalysed by riboflavin kinase / FMN adenylyltransferase: ribF.

## Further reactions
* FMN => Riboflavin. FMN + H2O <=> Riboflavin + Orthophosphate (R00548, EC 3.1.3.102, 3.1.3.2). Catalysed by acid phosphatase (class B): aphA (MNY66_05065); FMN hydrolase / 5-amino-6-(5-phospho-D-ribitylamino)uracil phosphatase: yigB.
* Riboflavin => Reduced riboflavin. Reduced riboflavin + NADP+ <=> Riboflavin + NADPH + H+ (R05707, EC 1.5.1.41). Catalysed by NAD(P)H-flavin reductase: fre (MNY66_13585).
* FMN => Reduced FMN. Reduced FMN + NAD+ <=> FMN + NADH + H+ (R05705, EC 1.5.1.36, 1.5.1.41). Catalysed by flavin reductase (NADH): hpaC (MNY66_12745); NAD(P)H-flavin reductase: fre.
* Dimethylallyl phosphate + Reduced FMN => Prenylated FMNH2. Dimethylallyl phosphate + Reduced FMN <=> Prenylated FMNH2 + Orthophosphate (R11225, EC 2.5.1.129). Catalysed by flavin prenyltransferase: MNY66_09945.
* Riboflavin => Reduced riboflavin. Reduced riboflavin + NAD+ <=> Riboflavin + NADH + H+ (R09750, EC 1.5.1.36, 1.5.1.41). Catalysed by flavin reductase (NADH): hpaC; NAD(P)H-flavin reductase: fre.
* FAD => FADH2. FADH2 + NAD+ <=> FAD + NADH + H+ (R09748, EC 1.5.1.36). Catalysed by flavin reductase (NADH): hpaC.
* Dimethylallyl diphosphate => Dimethylallyl phosphate. Dimethylallyl diphosphate + H2O <=> Dimethylallyl phosphate + Orthophosphate (R12896, EC 3.6.1.-). Catalysed by ADP-ribose diphosphatase: nudF (MNY66_02450); phosphatase NudJ: MNY66_09265.

The pathway described above: Riboflavin metabolism - Moellerella wisconsensis
KEGG pathway mwi00740
Class: Metabolism > Metabolism of cofactors and vitamins

## Modules complete in this genome
* Riboflavin biosynthesis, plants and bacteria, GTP => riboflavin/FMN/FAD (M00125)
